ecModel_batch_improved (Yeast-Species-GEMs, ec_Lachancea_fermentati_GEM): Steroid biosynthesis
Organism: Lachancea fermentati
131 reactions and 21 genes.

1. C-4 methyl sterol oxidase (r_0238), EC 1.14.13.72
   4alpha-methylzymosterol + H+ + NADPH + oxygen => H2O + NADP(+) + zymosterol intermediate 1a  (cytoplasm)
   Genes: A0A1G4MD21_LACFM

2. C-3 sterol dehydrogenase (r_0234), EC 1.1.1.170
   NADP(+) + zymosterol intermediate 1c => CO2 + H+ + NADPH + zymosterol intermediate 2  (cytoplasm)
   Genes: A0A1G4MB12_LACFM

3. C-4 methyl sterol oxidase (r_0239), EC 1.14.13.72
   H+ + NADPH + oxygen + zymosterol intermediate 1a => 2 H2O + NADP(+) + zymosterol intermediate 1b  (cytoplasm)
   Genes: A0A1G4MD21_LACFM

4. C-4 methyl sterol oxidase (r_0240), EC 1.14.13.72
   H+ + NADPH + oxygen + zymosterol intermediate 1b => H2O + NADP(+) + zymosterol intermediate 1c  (cytoplasm)
   Genes: A0A1G4MD21_LACFM

5. C-s24 sterol reductase (r_0244), EC 1.3.1.71
   ergosta-5,7,22,24(28)-tetraen-3beta-ol + H+ + NADPH => ergosterol + NADP(+)  (endoplasmic reticulum)
   Genes: A0A1G4MB90_LACFM

6. squalene epoxidase (NAD) (r_1010), EC 1.14.14.17
   H+ + NADH + oxygen + squalene => (S)-2,3-epoxysqualene + H2O + NAD  (endoplasmic reticulum)
   Genes: A0A1G4M7C7_LACFM

7. squalene epoxidase (NADP) (r_1011), EC 1.14.14.17
   H+ + NADPH + oxygen + squalene => (S)-2,3-epoxysqualene + H2O + NADP(+)  (endoplasmic reticulum)
   Genes: A0A1G4M7C7_LACFM

8. squalene synthase (r_1012), EC 2.5.1.21
   2 farnesyl diphosphate + H+ + NADPH => 2 diphosphate + NADP(+) + squalene  (cytoplasm)
   Genes: A0A1G4MH81_LACFM

9. diacylglycerol acyltransferase (1-16:0, 2-16:1, 3-16:0), ER membrane (r_2368), EC 2.3.1.20, 2.3.1.22, 2.3.1.26
   palmitoyl-CoA + diglyceride (1-16:0, 2-16:1) => CoA + triglyceride (1-16:0, 2-16:1, 3-16:0)  (endoplasmic reticulum membrane)
   Genes: A0A1G4M8Z6_LACFM

10. diacylglycerol acyltransferase (1-16:0, 2-18:1, 3-16:0), ER membrane (r_2369), EC 2.3.1.20, 2.3.1.22, 2.3.1.26
   palmitoyl-CoA + diglyceride (1-16:0, 2-18:1) => CoA + triglyceride (1-16:0, 2-18:1, 3-16:0)  (endoplasmic reticulum membrane)
   Genes: A0A1G4M8Z6_LACFM

11. diacylglycerol acyltransferase (1-16:1, 2-16:1, 3-16:0), ER membrane (r_2370), EC 2.3.1.20, 2.3.1.22, 2.3.1.26
   palmitoyl-CoA + diglyceride (1-16:1, 2-16:1) => CoA + triglyceride (1-16:1, 2-16:1, 3-16:0)  (endoplasmic reticulum membrane)
   Genes: A0A1G4M8Z6_LACFM

12. diacylglycerol acyltransferase (1-16:1, 2-18:1, 3-16:0), ER membrane (r_2371), EC 2.3.1.20, 2.3.1.22, 2.3.1.26
   palmitoyl-CoA + diglyceride (1-16:1, 2-18:1) => CoA + triglyceride (1-16:1, 2-18:1, 3-16:0)  (endoplasmic reticulum membrane)
   Genes: A0A1G4M8Z6_LACFM

13. diacylglycerol acyltransferase (1-18:0, 2-16:1, 3-16:0), ER membrane (r_2372), EC 2.3.1.20, 2.3.1.22, 2.3.1.26
   palmitoyl-CoA + diglyceride (1-18:0, 2-16:1) => CoA + triglyceride (1-18:0, 2-16:1, 3-16:0)  (endoplasmic reticulum membrane)
   Genes: A0A1G4M8Z6_LACFM

14. diacylglycerol acyltransferase (1-18:0, 2-18:1, 3-16:0), ER membrane (r_2373), EC 2.3.1.20, 2.3.1.22, 2.3.1.26
   palmitoyl-CoA + diglyceride (1-18:0, 2-18:1) => CoA + triglyceride (1-18:0, 2-18:1, 3-16:0)  (endoplasmic reticulum membrane)
   Genes: A0A1G4M8Z6_LACFM

15. diacylglycerol acyltransferase (1-18:1, 2-16:1, 3-16:0), ER membrane (r_2374), EC 2.3.1.20, 2.3.1.22, 2.3.1.26
   palmitoyl-CoA + diglyceride (1-18:1, 2-16:1) => CoA + triglyceride (1-18:1, 2-16:1, 3-16:0)  (endoplasmic reticulum membrane)
   Genes: A0A1G4M8Z6_LACFM

16. diacylglycerol acyltransferase (1-18:1, 2-18:1, 3-16:0), ER membrane (r_2375), EC 2.3.1.20, 2.3.1.22, 2.3.1.26
   palmitoyl-CoA + diglyceride (1-18:1, 2-18:1) => CoA + triglyceride (1-18:1, 2-18:1, 3-16:0)  (endoplasmic reticulum membrane)
   Genes: A0A1G4M8Z6_LACFM

17. diacylglycerol acyltransferase (1-16:0, 2-16:1, 3-18:0), ER membrane (r_2384), EC 2.3.1.20, 2.3.1.22, 2.3.1.26
   stearoyl-CoA + diglyceride (1-16:0, 2-16:1) => CoA + triglyceride (1-16:0, 2-16:1, 3-18:0)  (endoplasmic reticulum membrane)
   Genes: A0A1G4M8Z6_LACFM

18. diacylglycerol acyltransferase (1-16:0, 2-18:1, 3-18:0), ER membrane (r_2385), EC 2.3.1.20, 2.3.1.22, 2.3.1.26
   stearoyl-CoA + diglyceride (1-16:0, 2-18:1) => CoA + triglyceride (1-16:0, 2-18:1, 3-18:0)  (endoplasmic reticulum membrane)
   Genes: A0A1G4M8Z6_LACFM

19. diacylglycerol acyltransferase (1-16:1, 2-16:1, 3-18:0), ER membrane (r_2386), EC 2.3.1.20, 2.3.1.22, 2.3.1.26
   stearoyl-CoA + diglyceride (1-16:1, 2-16:1) => CoA + triglyceride (1-16:1, 2-16:1, 3-18:0)  (endoplasmic reticulum membrane)
   Genes: A0A1G4M8Z6_LACFM

20. diacylglycerol acyltransferase (1-16:1, 2-18:1, 3-18:0), ER membrane (r_2387), EC 2.3.1.20, 2.3.1.22, 2.3.1.26
   stearoyl-CoA + diglyceride (1-16:1, 2-18:1) => CoA + triglyceride (1-16:1, 2-18:1, 3-18:0)  (endoplasmic reticulum membrane)
   Genes: A0A1G4M8Z6_LACFM

21. diacylglycerol acyltransferase (1-18:0, 2-16:1, 3-18:0), ER membrane (r_2388), EC 2.3.1.20, 2.3.1.22, 2.3.1.26
   stearoyl-CoA + diglyceride (1-18:0, 2-16:1) => CoA + triglyceride (1-18:0, 2-16:1, 3-18:0)  (endoplasmic reticulum membrane)
   Genes: A0A1G4M8Z6_LACFM

22. diacylglycerol acyltransferase (1-18:0, 2-18:1, 3-18:0), ER membrane (r_2389), EC 2.3.1.20, 2.3.1.22, 2.3.1.26
   stearoyl-CoA + diglyceride (1-18:0, 2-18:1) => CoA + triglyceride (1-18:0, 2-18:1, 3-18:0)  (endoplasmic reticulum membrane)
   Genes: A0A1G4M8Z6_LACFM

23. diacylglycerol acyltransferase (1-18:1, 2-16:1, 3-18:0), ER membrane (r_2390), EC 2.3.1.20, 2.3.1.22, 2.3.1.26
   stearoyl-CoA + diglyceride (1-18:1, 2-16:1) => CoA + triglyceride (1-18:1, 2-16:1, 3-18:0)  (endoplasmic reticulum membrane)
   Genes: A0A1G4M8Z6_LACFM

24. diacylglycerol acyltransferase (1-18:1, 2-18:1, 3-18:0), ER membrane (r_2391), EC 2.3.1.20, 2.3.1.22, 2.3.1.26
   stearoyl-CoA + diglyceride (1-18:1, 2-18:1) => CoA + triglyceride (1-18:1, 2-18:1, 3-18:0)  (endoplasmic reticulum membrane)
   Genes: A0A1G4M8Z6_LACFM

25. ergosteryl ester hydrolase (16:1), lipid particle (r_3252), EC 3.1.1.13
   ergosteryl palmitoleate + H2O => ergosterol + H+ + palmitoleate  (lipid particle)
   Genes: A0A1G4M9E3_LACFM or A0A1G4MA46_LACFM

26. ergosteryl ester hydrolase (18:1), lipid particle (r_3253), EC 3.1.1.13
   H2O + ergosteryl oleate => ergosterol + H+ + oleate  (lipid particle)
   Genes: A0A1G4M9E3_LACFM or A0A1G4MA46_LACFM

27. TAG lipase (1-16:0, 2-16:1, 3-16:0), lipid particle (r_3264), EC 3.1.1.-, 3.1.1.3
   triglyceride (1-16:0, 2-16:1, 3-16:0) + H2O => H+ + palmitate + diglyceride (1-16:0, 2-16:1)  (lipid particle)
   Genes: A0A1G4MIK0_LACFM or A0A1G4MEB2_LACFM or A0A1G4MDV1_LACFM or A0A1G4M917_LACFM

28. TAG lipase (1-16:0, 2-16:1, 3-16:1), lipid particle (r_3265), EC 3.1.1.-, 3.1.1.3
   triglyceride (1-16:0, 2-16:1, 3-16:1) + H2O => H+ + palmitoleate + diglyceride (1-16:0, 2-16:1)  (lipid particle)
   Genes: A0A1G4MIK0_LACFM or A0A1G4MEB2_LACFM or A0A1G4MDV1_LACFM

29. TAG lipase (1-16:0, 2-16:1, 3-18:0), lipid particle (r_3266), EC 3.1.1.-, 3.1.1.3
   triglyceride (1-16:0, 2-16:1, 3-18:0) + H2O => H+ + stearate + diglyceride (1-16:0, 2-16:1)  (lipid particle)
   Genes: A0A1G4MIK0_LACFM or A0A1G4MEB2_LACFM or A0A1G4MDV1_LACFM

30. TAG lipase (1-16:0, 2-16:1, 3-18:1), lipid particle (r_3267), EC 3.1.1.-, 3.1.1.3
   triglyceride (1-16:0, 2-16:1, 3-18:1) + H2O => H+ + oleate + diglyceride (1-16:0, 2-16:1)  (lipid particle)
   Genes: A0A1G4MIK0_LACFM or A0A1G4MEB2_LACFM or A0A1G4MDV1_LACFM

31. TAG lipase (1-16:1, 2-16:1, 3-16:0), lipid particle (r_3268), EC 3.1.1.-, 3.1.1.3
   triglyceride (1-16:1, 2-16:1, 3-16:0) + H2O => H+ + palmitate + diglyceride (1-16:1, 2-16:1)  (lipid particle)
   Genes: A0A1G4MIK0_LACFM or A0A1G4MEB2_LACFM or A0A1G4MDV1_LACFM

32. TAG lipase (1-16:1, 2-16:1, 3-16:1), lipid particle (r_3269), EC 3.1.1.-, 3.1.1.3
   triglyceride (1-16:1, 2-16:1, 3-16:1) + H2O => H+ + palmitoleate + diglyceride (1-16:1, 2-16:1)  (lipid particle)
   Genes: A0A1G4MIK0_LACFM or A0A1G4MEB2_LACFM or A0A1G4MDV1_LACFM

33. TAG lipase (1-16:1, 2-16:1, 3-18:0), lipid particle (r_3270), EC 3.1.1.-, 3.1.1.3
   triglyceride (1-16:1, 2-16:1, 3-18:0) + H2O => H+ + stearate + diglyceride (1-16:1, 2-16:1)  (lipid particle)
   Genes: A0A1G4MIK0_LACFM or A0A1G4MEB2_LACFM or A0A1G4MDV1_LACFM

34. TAG lipase (1-16:1, 2-16:1, 3-18:1), lipid particle (r_3271), EC 3.1.1.-, 3.1.1.3
   triglyceride (1-16:1, 2-16:1, 3-18:1) + H2O => H+ + oleate + diglyceride (1-16:1, 2-16:1)  (lipid particle)
   Genes: A0A1G4MIK0_LACFM or A0A1G4MEB2_LACFM or A0A1G4MDV1_LACFM

35. TAG lipase (1-18:0, 2-16:1, 3-16:0), lipid particle (r_3272), EC 3.1.1.-, 3.1.1.3
   triglyceride (1-18:0, 2-16:1, 3-16:0) + H2O => H+ + palmitate + diglyceride (1-18:0, 2-16:1)  (lipid particle)
   Genes: A0A1G4MIK0_LACFM or A0A1G4MEB2_LACFM or A0A1G4MDV1_LACFM

36. TAG lipase (1-18:0, 2-16:1, 3-16:1), lipid particle (r_3273), EC 3.1.1.-, 3.1.1.3
   triglyceride (1-18:0, 2-16:1, 3-16:1) + H2O => H+ + palmitoleate + diglyceride (1-18:0, 2-16:1)  (lipid particle)
   Genes: A0A1G4MIK0_LACFM or A0A1G4MEB2_LACFM or A0A1G4MDV1_LACFM

37. TAG lipase (1-18:0, 2-16:1, 3-18:0), lipid particle (r_3274), EC 3.1.1.-, 3.1.1.3
   triglyceride (1-18:0, 2-16:1, 3-18:0) + H2O => H+ + stearate + diglyceride (1-18:0, 2-16:1)  (lipid particle)
   Genes: A0A1G4MIK0_LACFM or A0A1G4MEB2_LACFM or A0A1G4MDV1_LACFM

38. TAG lipase (1-18:0, 2-16:1, 3-18:1), lipid particle (r_3275), EC 3.1.1.-, 3.1.1.3
   triglyceride (1-18:0, 2-16:1, 3-18:1) + H2O => H+ + oleate + diglyceride (1-18:0, 2-16:1)  (lipid particle)
   Genes: A0A1G4MIK0_LACFM or A0A1G4MEB2_LACFM or A0A1G4MDV1_LACFM

39. TAG lipase (1-18:1, 2-16:1, 3-16:0), lipid particle (r_3276), EC 3.1.1.-, 3.1.1.3
   triglyceride (1-18:1, 2-16:1, 3-16:0) + H2O => H+ + palmitate + diglyceride (1-18:1, 2-16:1)  (lipid particle)
   Genes: A0A1G4MIK0_LACFM or A0A1G4MEB2_LACFM or A0A1G4MDV1_LACFM

40. TAG lipase (1-18:1, 2-16:1, 3-16:1), lipid particle (r_3277), EC 3.1.1.-, 3.1.1.3
   triglyceride (1-18:1, 2-16:1, 3-16:1) + H2O => H+ + palmitoleate + diglyceride (1-18:1, 2-16:1)  (lipid particle)
   Genes: A0A1G4MIK0_LACFM or A0A1G4MEB2_LACFM or A0A1G4MDV1_LACFM

41. TAG lipase (1-18:1, 2-16:1, 3-18:0), lipid particle (r_3278), EC 3.1.1.-, 3.1.1.3
   triglyceride (1-18:1, 2-16:1, 3-18:0) + H2O => H+ + stearate + diglyceride (1-18:1, 2-16:1)  (lipid particle)
   Genes: A0A1G4MIK0_LACFM or A0A1G4MEB2_LACFM or A0A1G4MDV1_LACFM

42. TAG lipase (1-18:1, 2-16:1, 3-18:1), lipid particle (r_3279), EC 3.1.1.-, 3.1.1.3
   triglyceride (1-18:1, 2-16:1, 3-18:1) + H2O => H+ + oleate + diglyceride (1-18:1, 2-16:1)  (lipid particle)
   Genes: A0A1G4MIK0_LACFM or A0A1G4MEB2_LACFM or A0A1G4MDV1_LACFM

43. TAG lipase (1-16:0, 2-18:1, 3-16:0), lipid particle (r_3280), EC 3.1.1.-, 3.1.1.3
   triglyceride (1-16:0, 2-18:1, 3-16:0) + H2O => H+ + palmitate + diglyceride (1-16:0, 2-18:1)  (lipid particle)
   Genes: A0A1G4MIK0_LACFM or A0A1G4MEB2_LACFM or A0A1G4MDV1_LACFM

44. TAG lipase (1-16:0, 2-18:1, 3-16:1), lipid particle (r_3281), EC 3.1.1.-, 3.1.1.3
   triglyceride (1-16:0, 2-18:1, 3-16:1) + H2O => H+ + palmitoleate + diglyceride (1-16:0, 2-18:1)  (lipid particle)
   Genes: A0A1G4MIK0_LACFM or A0A1G4MEB2_LACFM or A0A1G4MDV1_LACFM

45. TAG lipase (1-16:0, 2-18:1, 3-18:0), lipid particle (r_3282), EC 3.1.1.-, 3.1.1.3
   triglyceride (1-16:0, 2-18:1, 3-18:0) + H2O => H+ + stearate + diglyceride (1-16:0, 2-18:1)  (lipid particle)
   Genes: A0A1G4MIK0_LACFM or A0A1G4MEB2_LACFM or A0A1G4MDV1_LACFM

46. TAG lipase (1-16:0, 2-18:1, 3-18:1), lipid particle (r_3283), EC 3.1.1.-, 3.1.1.3
   triglyceride (1-16:0, 2-18:1, 3-18:1) + H2O => H+ + oleate + diglyceride (1-16:0, 2-18:1)  (lipid particle)
   Genes: A0A1G4MIK0_LACFM or A0A1G4MEB2_LACFM or A0A1G4MDV1_LACFM

47. TAG lipase (1-16:1, 2-18:1, 3-16:0), lipid particle (r_3284), EC 3.1.1.-, 3.1.1.3
   triglyceride (1-16:1, 2-18:1, 3-16:0) + H2O => H+ + palmitate + diglyceride (1-16:1, 2-18:1)  (lipid particle)
   Genes: A0A1G4MIK0_LACFM or A0A1G4MEB2_LACFM or A0A1G4MDV1_LACFM

48. TAG lipase (1-16:1, 2-18:1, 3-16:1), lipid particle (r_3285), EC 3.1.1.-, 3.1.1.3
   triglyceride (1-16:1, 2-18:1, 3-16:1) + H2O => H+ + palmitoleate + diglyceride (1-16:1, 2-18:1)  (lipid particle)
   Genes: A0A1G4MIK0_LACFM or A0A1G4MEB2_LACFM or A0A1G4MDV1_LACFM

49. TAG lipase (1-16:1, 2-18:1, 3-18:0), lipid particle (r_3286), EC 3.1.1.-, 3.1.1.3
   triglyceride (1-16:1, 2-18:1, 3-18:0) + H2O => H+ + stearate + diglyceride (1-16:1, 2-18:1)  (lipid particle)
   Genes: A0A1G4MIK0_LACFM or A0A1G4MEB2_LACFM or A0A1G4MDV1_LACFM

50. TAG lipase (1-16:1, 2-18:1, 3-18:1), lipid particle (r_3287), EC 3.1.1.-, 3.1.1.3
   triglyceride (1-16:1, 2-18:1, 3-18:1) + H2O => H+ + oleate + diglyceride (1-16:1, 2-18:1)  (lipid particle)
   Genes: A0A1G4MIK0_LACFM or A0A1G4MEB2_LACFM or A0A1G4MDV1_LACFM

51. TAG lipase (1-18:0, 2-18:1, 3-16:0), lipid particle (r_3288), EC 3.1.1.-, 3.1.1.3
   triglyceride (1-18:0, 2-18:1, 3-16:0) + H2O => H+ + palmitate + diglyceride (1-18:0, 2-18:1)  (lipid particle)
   Genes: A0A1G4MIK0_LACFM or A0A1G4MEB2_LACFM or A0A1G4MDV1_LACFM

52. TAG lipase (1-18:0, 2-18:1, 3-16:1), lipid particle (r_3289), EC 3.1.1.-, 3.1.1.3
   triglyceride (1-18:0, 2-18:1, 3-16:1) + H2O => H+ + palmitoleate + diglyceride (1-18:0, 2-18:1)  (lipid particle)
   Genes: A0A1G4MIK0_LACFM or A0A1G4MEB2_LACFM or A0A1G4MDV1_LACFM

53. TAG lipase (1-18:0, 2-18:1, 3-18:0), lipid particle (r_3290), EC 3.1.1.-, 3.1.1.3
   triglyceride (1-18:0, 2-18:1, 3-18:0) + H2O => H+ + stearate + diglyceride (1-18:0, 2-18:1)  (lipid particle)
   Genes: A0A1G4MIK0_LACFM or A0A1G4MEB2_LACFM or A0A1G4MDV1_LACFM

54. TAG lipase (1-18:0, 2-18:1, 3-18:1), lipid particle (r_3291), EC 3.1.1.-, 3.1.1.3
   triglyceride (1-18:0, 2-18:1, 3-18:1) + H2O => H+ + oleate + diglyceride (1-18:0, 2-18:1)  (lipid particle)
   Genes: A0A1G4MIK0_LACFM or A0A1G4MEB2_LACFM or A0A1G4MDV1_LACFM

55. TAG lipase (1-18:1, 2-18:1, 3-16:0), lipid particle (r_3292), EC 3.1.1.-, 3.1.1.3
   triglyceride (1-18:1, 2-18:1, 3-16:0) + H2O => H+ + palmitate + diglyceride (1-18:1, 2-18:1)  (lipid particle)
   Genes: A0A1G4MIK0_LACFM or A0A1G4MEB2_LACFM or A0A1G4MDV1_LACFM

56. TAG lipase (1-18:1, 2-18:1, 3-16:1), lipid particle (r_3293), EC 3.1.1.-, 3.1.1.3
   triglyceride (1-18:1, 2-18:1, 3-16:1) + H2O => H+ + palmitoleate + diglyceride (1-18:1, 2-18:1)  (lipid particle)
   Genes: A0A1G4MIK0_LACFM or A0A1G4MEB2_LACFM or A0A1G4MDV1_LACFM

57. TAG lipase (1-18:1, 2-18:1, 3-18:0), lipid particle (r_3294), EC 3.1.1.-, 3.1.1.3
   triglyceride (1-18:1, 2-18:1, 3-18:0) + H2O => H+ + stearate + diglyceride (1-18:1, 2-18:1)  (lipid particle)
   Genes: A0A1G4MIK0_LACFM or A0A1G4MEB2_LACFM or A0A1G4MDV1_LACFM

58. TAG lipase (1-18:1, 2-18:1, 3-18:1), lipid particle (r_3295), EC 3.1.1.-, 3.1.1.3
   triglyceride (1-18:1, 2-18:1, 3-18:1) + H2O => H+ + oleate + diglyceride (1-18:1, 2-18:1)  (lipid particle)
   Genes: A0A1G4MIK0_LACFM or A0A1G4MEB2_LACFM or A0A1G4MDV1_LACFM

59. PC phospholipase A2 (1-16:0, 2-16:1), lipid particle (r_3316), EC 3.1.1.3
   H2O + phosphatidylcholine (1-16:0, 2-16:1) => H+ + palmitoleate + 1-acylglycerophosphocholine (16:0)  (lipid particle)
   Genes: A0A1G4MEB2_LACFM

60. PC phospholipase A2 (1-16:1, 2-16:1), lipid particle (r_3317), EC 3.1.1.3
   H2O + phosphatidylcholine (1-16:1, 2-16:1) => H+ + palmitoleate + 1-acylglycerophosphocholine (16:1)  (lipid particle)
   Genes: A0A1G4MEB2_LACFM

61. PC phospholipase A2 (1-18:0, 2-16:1), lipid particle (r_3318), EC 3.1.1.3
   H2O + phosphatidylcholine (1-18:0, 2-16:1) => H+ + palmitoleate + 1-acylglycerophosphocholine (18:0)  (lipid particle)
   Genes: A0A1G4MEB2_LACFM

62. PC phospholipase A2 (1-18:1, 2-16:1), lipid particle (r_3319), EC 3.1.1.3
   H2O + phosphatidylcholine (1-18:1, 2-16:1) => H+ + palmitoleate + 1-acylglycerophosphocholine (18:1)  (lipid particle)
   Genes: A0A1G4MEB2_LACFM

63. PC phospholipase A2 (1-16:0, 2-18:1), lipid particle (r_3320), EC 3.1.1.3
   H2O + phosphatidylcholine (1-16:0, 2-18:1) => H+ + oleate + 1-acylglycerophosphocholine (16:0)  (lipid particle)
   Genes: A0A1G4MEB2_LACFM

64. PC phospholipase A2 (1-16:1, 2-18:1), lipid particle (r_3321), EC 3.1.1.3
   H2O + phosphatidylcholine (1-16:1, 2-18:1) => H+ + oleate + 1-acylglycerophosphocholine (16:1)  (lipid particle)
   Genes: A0A1G4MEB2_LACFM

65. PC phospholipase A2 (1-18:0, 2-18:1), lipid particle (r_3322), EC 3.1.1.3
   H2O + phosphatidylcholine (1-18:0, 2-18:1) => H+ + oleate + 1-acylglycerophosphocholine (18:0)  (lipid particle)
   Genes: A0A1G4MEB2_LACFM

66. PC phospholipase A2 (1-18:1, 2-18:1), lipid particle (r_3323), EC 3.1.1.3
   H2O + phosphatidylcholine (1-18:1, 2-18:1) => H+ + oleate + 1-acylglycerophosphocholine (18:1)  (lipid particle)
   Genes: A0A1G4MEB2_LACFM

67. PE phospholipase A2 (1-16:0, 2-16:1), lipid particle (r_3324), EC 3.1.1.3
   H2O + phosphatidylethanolamine (1-16:0, 2-16:1) => H+ + palmitoleate + 1-acylglycerophosphoethanolamine (16:0)  (lipid particle)
   Genes: A0A1G4MEB2_LACFM

68. PE phospholipase A2 (1-16:1, 2-16:1), lipid particle (r_3325), EC 3.1.1.3
   H2O + phosphatidylethanolamine (1-16:1, 2-16:1) => H+ + palmitoleate + 1-acylglycerophosphoethanolamine (16:1)  (lipid particle)
   Genes: A0A1G4MEB2_LACFM

69. PE phospholipase A2 (1-18:0, 2-16:1), lipid particle (r_3326), EC 3.1.1.3
   H2O + phosphatidylethanolamine (1-18:0, 2-16:1) => H+ + palmitoleate + 1-acylglycerophosphoethanolamine (18:0)  (lipid particle)
   Genes: A0A1G4MEB2_LACFM

70. PE phospholipase A2 (1-18:1, 2-16:1), lipid particle (r_3327), EC 3.1.1.3
   H2O + phosphatidylethanolamine (1-18:1, 2-16:1) => H+ + palmitoleate + 1-acylglycerophosphoethanolamine (18:1)  (lipid particle)
   Genes: A0A1G4MEB2_LACFM

71. PE phospholipase A2 (1-16:0, 2-18:1), lipid particle (r_3328), EC 3.1.1.3
   H2O + phosphatidylethanolamine (1-16:0, 2-18:1) => H+ + oleate + 1-acylglycerophosphoethanolamine (16:0)  (lipid particle)
   Genes: A0A1G4MEB2_LACFM

72. PE phospholipase A2 (1-16:1, 2-18:1), lipid particle (r_3329), EC 3.1.1.3
   H2O + phosphatidylethanolamine (1-16:1, 2-18:1) => H+ + oleate + 1-acylglycerophosphoethanolamine (16:1)  (lipid particle)
   Genes: A0A1G4MEB2_LACFM

73. PE phospholipase A2 (1-18:0, 2-18:1), lipid particle (r_3330), EC 3.1.1.3
   H2O + phosphatidylethanolamine (1-18:0, 2-18:1) => H+ + oleate + 1-acylglycerophosphoethanolamine (18:0)  (lipid particle)
   Genes: A0A1G4MEB2_LACFM

74. PE phospholipase A2 (1-18:1, 2-18:1), lipid particle (r_3331), EC 3.1.1.3
   H2O + phosphatidylethanolamine (1-18:1, 2-18:1) => H+ + oleate + 1-acylglycerophosphoethanolamine (18:1)  (lipid particle)
   Genes: A0A1G4MEB2_LACFM

75. lanosterol synthase (No1) (r_0698No1)
   (S)-2,3-epoxysqualene + 7.6947e-07 prot_A0A1G4M6U7 => lanosterol  (cytoplasm)
   Genes: A0A1G4M6U7_LACFM

76. cytochrome P450 lanosterol 14-alpha-demethylase (NADP) (No1) (r_0317No1)
   2 H+ + lanosterol + 3 NADPH + 3 oxygen + 8.1699e-05 prot_A0A1G4M6V9 + 8.1699e-05 prot_A0A1G4MFR3 => 4,4-dimethyl-5alpha-cholesta-8,14,24-trien-3beta-ol + formate + 4 H2O + 3 NADP(+)  (cytoplasm)
   Genes: A0A1G4MFR3_LACFM and A0A1G4M6V9_LACFM

77. C-14 sterol reductase (r_0231), EC 1.3.1.70
   4,4-dimethyl-5alpha-cholesta-8,14,24-trien-3beta-ol + H+ + NADPH => 14-demethyllanosterol + NADP(+)  (cytoplasm)
   Genes: A0A1G4MCI9_LACFM

78. C-4 sterol methyl oxidase (4,4-dimethylzymosterol) (r_0241), EC 1.14.13.72
   14-demethyllanosterol + 3 H+ + 3 NADPH + 3 oxygen => 4beta-methylzymosterol-4alpha-carboxylic acid + 4 H2O + 3 NADP(+)  (cytoplasm)
   Genes: A0A1G4MD21_LACFM

79. C-3 sterol dehydrogenase (4-methylzymosterol) (r_0235), EC 1.1.1.170
   4beta-methylzymosterol-4alpha-carboxylic acid + NAD => 3-dehydro-4-methylzymosterol + CO2 + H+ + NADH  (cytoplasm)
   Genes: A0A1G4MB12_LACFM

80. S-adenosyl-methionine delta-24-sterol-c-methyltransferase (No1) (r_0986No1)
   S-adenosyl-L-methionine + zymosterol + 0.025253 prot_A0A1G4MG67 => fecosterol + H+ + S-adenosyl-L-homocysteine  (cytoplasm)
   Genes: A0A1G4MG67_LACFM

81. C-8 sterol isomerase (r_0243), EC 5.-.-.-
   fecosterol => episterol  (cytoplasm)
   Genes: A0A1G4M953_LACFM

82. C-5 sterol desaturase (r_0242), EC 1.14.19.20
   episterol + H+ + NADPH + oxygen => ergosta-5,7,24(28)-trien-3beta-ol + 2 H2O + NADP(+)  (cytoplasm)
   Genes: A0A1G4M8A1_LACFM

83. C-22 sterol desaturase (NADP) (r_0233), EC 1.14.19.41
   ergosta-5,7,24(28)-trien-3beta-ol + H+ + NADPH + oxygen => ergosta-5,7,22,24(28)-tetraen-3beta-ol + 2 H2O + NADP(+)  (cytoplasm)
   Genes: A0A1G4MKY8_LACFM

84. 1-acyl-sn-glycerol-3-phosphate acyltransferase (1-16:0, 2-18:1), lipid particle (arm) (arm_r_2340)
   oleoyl-CoA + 1-acyl-sn-glycerol 3-phosphate (16:0) => pmet_r_2340  (lipid particle)
   Genes: A0A1G4MD39_LACFM or A0A1G4MEB2_LACFM

85. 1-acyl-sn-glycerol-3-phosphate acyltransferase (1-16:0, 2-18:1), lipid particle (No1) (r_2340No1)
   0.0037037 prot_A0A1G4MD39 [cytoplasm] + pmet_r_2340 [lipid particle] => CoA [lipid particle] + phosphatidate (1-16:0, 2-18:1) [lipid particle]
   Genes: A0A1G4MD39_LACFM

86. 1-acyl-sn-glycerol-3-phosphate acyltransferase (1-16:0, 2-18:1), lipid particle (No2) (r_2340No2)
   pmet_r_2340 [lipid particle] + 0.0037037 prot_A0A1G4MEB2 [cytoplasm] => CoA [lipid particle] + phosphatidate (1-16:0, 2-18:1) [lipid particle]
   Genes: A0A1G4MEB2_LACFM

87. 1-acyl-sn-glycerol-3-phosphate acyltransferase (1-16:1, 2-18:1), lipid particle (arm) (arm_r_2341)
   oleoyl-CoA + 1-acyl-sn-glycerol 3-phosphate (16:1) => pmet_r_2341  (lipid particle)
   Genes: A0A1G4MD39_LACFM or A0A1G4MEB2_LACFM

88. 1-acyl-sn-glycerol-3-phosphate acyltransferase (1-16:1, 2-18:1), lipid particle (No1) (r_2341No1)
   0.0037037 prot_A0A1G4MD39 [cytoplasm] + pmet_r_2341 [lipid particle] => CoA [lipid particle] + phosphatidate (1-16:1, 2-18:1) [lipid particle]
   Genes: A0A1G4MD39_LACFM

89. 1-acyl-sn-glycerol-3-phosphate acyltransferase (1-16:1, 2-18:1), lipid particle (No2) (r_2341No2)
   0.0037037 prot_A0A1G4MEB2 [cytoplasm] + pmet_r_2341 [lipid particle] => CoA [lipid particle] + phosphatidate (1-16:1, 2-18:1) [lipid particle]
   Genes: A0A1G4MEB2_LACFM

90. 1-acyl-sn-glycerol-3-phosphate acyltransferase (1-18:0, 2-18:1), lipid particle (arm) (arm_r_2342)
   oleoyl-CoA + 1-acyl-sn-glycerol 3-phosphate (18:0) => pmet_r_2342  (lipid particle)
   Genes: A0A1G4MD39_LACFM or A0A1G4MEB2_LACFM

91. 1-acyl-sn-glycerol-3-phosphate acyltransferase (1-18:0, 2-18:1), lipid particle (No1) (r_2342No1)
   0.0037037 prot_A0A1G4MD39 [cytoplasm] + pmet_r_2342 [lipid particle] => CoA [lipid particle] + phosphatidate (1-18:0, 2-18:1) [lipid particle]
   Genes: A0A1G4MD39_LACFM

92. 1-acyl-sn-glycerol-3-phosphate acyltransferase (1-18:0, 2-18:1), lipid particle (No2) (r_2342No2)
   0.0037037 prot_A0A1G4MEB2 [cytoplasm] + pmet_r_2342 [lipid particle] => CoA [lipid particle] + phosphatidate (1-18:0, 2-18:1) [lipid particle]
   Genes: A0A1G4MEB2_LACFM

93. 1-acyl-sn-glycerol-3-phosphate acyltransferase (1-18:1, 2-18:1), lipid particle (arm) (arm_r_2343)
   oleoyl-CoA + 1-acyl-sn-glycerol 3-phosphate (18:1) => pmet_r_2343  (lipid particle)
   Genes: A0A1G4MD39_LACFM or A0A1G4MEB2_LACFM

94. 1-acyl-sn-glycerol-3-phosphate acyltransferase (1-18:1, 2-18:1), lipid particle (No1) (r_2343No1)
   0.0037037 prot_A0A1G4MD39 [cytoplasm] + pmet_r_2343 [lipid particle] => CoA [lipid particle] + phosphatidate (1-18:1, 2-18:1) [lipid particle]
   Genes: A0A1G4MD39_LACFM

95. 1-acyl-sn-glycerol-3-phosphate acyltransferase (1-18:1, 2-18:1), lipid particle (No2) (r_2343No2)
   0.0037037 prot_A0A1G4MEB2 [cytoplasm] + pmet_r_2343 [lipid particle] => CoA [lipid particle] + phosphatidate (1-18:1, 2-18:1) [lipid particle]
   Genes: A0A1G4MEB2_LACFM

96. acyl-CoA:sterol acyltransferase (oleoyl-CoA:episterol), ER membrane (r_0126), EC 2.3.1.26
   oleoyl-CoA + episterol => CoA + episteryl oleate  (endoplasmic reticulum membrane)
   Genes: A0A1G4M8Z6_LACFM

97. acyl-CoA:sterol acyltransferase (oleoyl-CoA:episterol), ER membrane (reversible) (r_0126_REV), EC 2.3.1.26
   CoA + episteryl oleate => oleoyl-CoA + episterol  (endoplasmic reticulum membrane)
   Genes: A0A1G4M8Z6_LACFM

98. acyl-CoA:sterol acyltransferase (oleoyl-CoA:ergosterol), ER membrane (r_0127), EC 2.3.1.26
   oleoyl-CoA + ergosterol => CoA + ergosteryl oleate  (endoplasmic reticulum membrane)
   Genes: A0A1G4M8Z6_LACFM

99. acyl-CoA:sterol acyltransferase (oleoyl-CoA:ergosterol), ER membrane (reversible) (r_0127_REV), EC 2.3.1.26
   CoA + ergosteryl oleate => oleoyl-CoA + ergosterol  (endoplasmic reticulum membrane)
   Genes: A0A1G4M8Z6_LACFM

100. acyl-CoA:sterol acyltransferase (oleoyl-CoA:fecosterol), ER membrane (r_0128), EC 2.3.1.26
   oleoyl-CoA + fecosterol => CoA + fecosteryl oleate  (endoplasmic reticulum membrane)
   Genes: A0A1G4M8Z6_LACFM

101. acyl-CoA:sterol acyltransferase (oleoyl-CoA:fecosterol), ER membrane (reversible) (r_0128_REV), EC 2.3.1.26
   CoA + fecosteryl oleate => oleoyl-CoA + fecosterol  (endoplasmic reticulum membrane)
   Genes: A0A1G4M8Z6_LACFM

102. acyl-CoA:sterol acyltransferase (oleoyl-CoA:lanosterol), ER membrane (r_0129), EC 2.3.1.26
   oleoyl-CoA + lanosterol => CoA + lanosteryl oleate  (endoplasmic reticulum membrane)
   Genes: A0A1G4M8Z6_LACFM

103. acyl-CoA:sterol acyltransferase (oleoyl-CoA:lanosterol), ER membrane (reversible) (r_0129_REV), EC 2.3.1.26
   CoA + lanosteryl oleate => oleoyl-CoA + lanosterol  (endoplasmic reticulum membrane)
   Genes: A0A1G4M8Z6_LACFM

104. acyl-CoA:sterol acyltransferase (oleoyl-CoA:zymosterol), ER membrane (r_0130), EC 2.3.1.26
   oleoyl-CoA + zymosterol => CoA + zymosteryl oleate  (endoplasmic reticulum membrane)
   Genes: A0A1G4M8Z6_LACFM

105. acyl-CoA:sterol acyltransferase (oleoyl-CoA:zymosterol), ER membrane (reversible) (r_0130_REV), EC 2.3.1.26
   CoA + zymosteryl oleate => oleoyl-CoA + zymosterol  (endoplasmic reticulum membrane)
   Genes: A0A1G4M8Z6_LACFM

106. diacylglycerol acyltransferase (1-16:0, 2-16:1, 3-18:1), ER membrane (r_2392), EC 2.3.1.20, 2.3.1.22, 2.3.1.26
   oleoyl-CoA + diglyceride (1-16:0, 2-16:1) => CoA + triglyceride (1-16:0, 2-16:1, 3-18:1)  (endoplasmic reticulum membrane)
   Genes: A0A1G4M8Z6_LACFM

107. diacylglycerol acyltransferase (1-16:0, 2-18:1, 3-18:1), ER membrane (r_2393), EC 2.3.1.20, 2.3.1.22, 2.3.1.26
   oleoyl-CoA + diglyceride (1-16:0, 2-18:1) => CoA + triglyceride (1-16:0, 2-18:1, 3-18:1)  (endoplasmic reticulum membrane)
   Genes: A0A1G4M8Z6_LACFM

108. diacylglycerol acyltransferase (1-16:1, 2-16:1, 3-18:1), ER membrane (r_2394), EC 2.3.1.20, 2.3.1.22, 2.3.1.26
   oleoyl-CoA + diglyceride (1-16:1, 2-16:1) => CoA + triglyceride (1-16:1, 2-16:1, 3-18:1)  (endoplasmic reticulum membrane)
   Genes: A0A1G4M8Z6_LACFM

109. diacylglycerol acyltransferase (1-16:1, 2-18:1, 3-18:1), ER membrane (r_2395), EC 2.3.1.20, 2.3.1.22, 2.3.1.26
   oleoyl-CoA + diglyceride (1-16:1, 2-18:1) => CoA + triglyceride (1-16:1, 2-18:1, 3-18:1)  (endoplasmic reticulum membrane)
   Genes: A0A1G4M8Z6_LACFM

110. diacylglycerol acyltransferase (1-18:0, 2-16:1, 3-18:1), ER membrane (r_2396), EC 2.3.1.20, 2.3.1.22, 2.3.1.26
   oleoyl-CoA + diglyceride (1-18:0, 2-16:1) => CoA + triglyceride (1-18:0, 2-16:1, 3-18:1)  (endoplasmic reticulum membrane)
   Genes: A0A1G4M8Z6_LACFM

111. diacylglycerol acyltransferase (1-18:0, 2-18:1, 3-18:1), ER membrane (r_2397), EC 2.3.1.20, 2.3.1.22, 2.3.1.26
   oleoyl-CoA + diglyceride (1-18:0, 2-18:1) => CoA + triglyceride (1-18:0, 2-18:1, 3-18:1)  (endoplasmic reticulum membrane)
   Genes: A0A1G4M8Z6_LACFM

112. diacylglycerol acyltransferase (1-18:1, 2-16:1, 3-18:1), ER membrane (r_2398), EC 2.3.1.20, 2.3.1.22, 2.3.1.26
   oleoyl-CoA + diglyceride (1-18:1, 2-16:1) => CoA + triglyceride (1-18:1, 2-16:1, 3-18:1)  (endoplasmic reticulum membrane)
   Genes: A0A1G4M8Z6_LACFM

113. diacylglycerol acyltransferase (1-18:1, 2-18:1, 3-18:1), ER membrane (r_2399), EC 2.3.1.20, 2.3.1.22, 2.3.1.26
   oleoyl-CoA + diglyceride (1-18:1, 2-18:1) => CoA + triglyceride (1-18:1, 2-18:1, 3-18:1)  (endoplasmic reticulum membrane)
   Genes: A0A1G4M8Z6_LACFM

114. acyl-CoA:sterol acyltransferase (palmitoleoyl-CoA:zymosterol), ER membrane (r_0135), EC 2.3.1.26
   palmitoleoyl-CoA(4-) + zymosterol => CoA + zymosteryl palmitoleate  (endoplasmic reticulum membrane)
   Genes: A0A1G4M8Z6_LACFM

115. acyl-CoA:sterol acyltransferase (palmitoleoyl-CoA:zymosterol), ER membrane (reversible) (r_0135_REV), EC 2.3.1.26
   CoA + zymosteryl palmitoleate => palmitoleoyl-CoA(4-) + zymosterol  (endoplasmic reticulum membrane)
   Genes: A0A1G4M8Z6_LACFM

116. acyl-CoA:sterol acyltransferase (palmitoleoyl-CoA:episterol), ER membrane (r_0131), EC 2.3.1.26
   palmitoleoyl-CoA(4-) + episterol => CoA + episteryl palmitoleate  (endoplasmic reticulum membrane)
   Genes: A0A1G4M8Z6_LACFM

117. acyl-CoA:sterol acyltransferase (palmitoleoyl-CoA:episterol), ER membrane (reversible) (r_0131_REV), EC 2.3.1.26
   CoA + episteryl palmitoleate => palmitoleoyl-CoA(4-) + episterol  (endoplasmic reticulum membrane)
   Genes: A0A1G4M8Z6_LACFM

118. acyl-CoA:sterol acyltransferase (palmitoleoyl-CoA:ergosterol), ER membrane (r_0132), EC 2.3.1.26
   palmitoleoyl-CoA(4-) + ergosterol => CoA + ergosteryl palmitoleate  (endoplasmic reticulum membrane)
   Genes: A0A1G4M8Z6_LACFM

119. acyl-CoA:sterol acyltransferase (palmitoleoyl-CoA:ergosterol), ER membrane (reversible) (r_0132_REV), EC 2.3.1.26
   CoA + ergosteryl palmitoleate => palmitoleoyl-CoA(4-) + ergosterol  (endoplasmic reticulum membrane)
   Genes: A0A1G4M8Z6_LACFM

120. acyl-CoA:sterol acyltransferase (palmitoleoyl-CoA:fecosterol), ER membrane (r_0133), EC 2.3.1.26
   palmitoleoyl-CoA(4-) + fecosterol => CoA + fecosteryl palmitoleate  (endoplasmic reticulum membrane)
   Genes: A0A1G4M8Z6_LACFM

121. acyl-CoA:sterol acyltransferase (palmitoleoyl-CoA:fecosterol), ER membrane (reversible) (r_0133_REV), EC 2.3.1.26
   CoA + fecosteryl palmitoleate => palmitoleoyl-CoA(4-) + fecosterol  (endoplasmic reticulum membrane)
   Genes: A0A1G4M8Z6_LACFM

122. acyl-CoA:sterol acyltransferase (palmitoleoyl-CoA:lanosterol), ER membrane (r_0134), EC 2.3.1.26
   palmitoleoyl-CoA(4-) + lanosterol => CoA + lanosteryl palmitoleate  (endoplasmic reticulum membrane)
   Genes: A0A1G4M8Z6_LACFM

123. acyl-CoA:sterol acyltransferase (palmitoleoyl-CoA:lanosterol), ER membrane (reversible) (r_0134_REV), EC 2.3.1.26
   CoA + lanosteryl palmitoleate => palmitoleoyl-CoA(4-) + lanosterol  (endoplasmic reticulum membrane)
   Genes: A0A1G4M8Z6_LACFM

124. diacylglycerol acyltransferase (1-16:0, 2-16:1, 3-16:1), ER membrane (r_2376), EC 2.3.1.20, 2.3.1.22, 2.3.1.26
   palmitoleoyl-CoA(4-) + diglyceride (1-16:0, 2-16:1) => CoA + triglyceride (1-16:0, 2-16:1, 3-16:1)  (endoplasmic reticulum membrane)
   Genes: A0A1G4M8Z6_LACFM

125. diacylglycerol acyltransferase (1-16:0, 2-18:1, 3-16:1), ER membrane (r_2377), EC 2.3.1.20, 2.3.1.22, 2.3.1.26
   palmitoleoyl-CoA(4-) + diglyceride (1-16:0, 2-18:1) => CoA + triglyceride (1-16:0, 2-18:1, 3-16:1)  (endoplasmic reticulum membrane)
   Genes: A0A1G4M8Z6_LACFM

126. diacylglycerol acyltransferase (1-16:1, 2-16:1, 3-16:1), ER membrane (r_2378), EC 2.3.1.20, 2.3.1.22, 2.3.1.26
   palmitoleoyl-CoA(4-) + diglyceride (1-16:1, 2-16:1) => CoA + triglyceride (1-16:1, 2-16:1, 3-16:1)  (endoplasmic reticulum membrane)
   Genes: A0A1G4M8Z6_LACFM

127. diacylglycerol acyltransferase (1-16:1, 2-18:1, 3-16:1), ER membrane (r_2379), EC 2.3.1.20, 2.3.1.22, 2.3.1.26
   palmitoleoyl-CoA(4-) + diglyceride (1-16:1, 2-18:1) => CoA + triglyceride (1-16:1, 2-18:1, 3-16:1)  (endoplasmic reticulum membrane)
   Genes: A0A1G4M8Z6_LACFM

128. diacylglycerol acyltransferase (1-18:0, 2-16:1, 3-16:1), ER membrane (r_2380), EC 2.3.1.20, 2.3.1.22, 2.3.1.26
   palmitoleoyl-CoA(4-) + diglyceride (1-18:0, 2-16:1) => CoA + triglyceride (1-18:0, 2-16:1, 3-16:1)  (endoplasmic reticulum membrane)
   Genes: A0A1G4M8Z6_LACFM

129. diacylglycerol acyltransferase (1-18:0, 2-18:1, 3-16:1), ER membrane (r_2381), EC 2.3.1.20, 2.3.1.22, 2.3.1.26
   palmitoleoyl-CoA(4-) + diglyceride (1-18:0, 2-18:1) => CoA + triglyceride (1-18:0, 2-18:1, 3-16:1)  (endoplasmic reticulum membrane)
   Genes: A0A1G4M8Z6_LACFM

130. diacylglycerol acyltransferase (1-18:1, 2-16:1, 3-16:1), ER membrane (r_2382), EC 2.3.1.20, 2.3.1.22, 2.3.1.26
   palmitoleoyl-CoA(4-) + diglyceride (1-18:1, 2-16:1) => CoA + triglyceride (1-18:1, 2-16:1, 3-16:1)  (endoplasmic reticulum membrane)
   Genes: A0A1G4M8Z6_LACFM

131. diacylglycerol acyltransferase (1-18:1, 2-18:1, 3-16:1), ER membrane (r_2383), EC 2.3.1.20, 2.3.1.22, 2.3.1.26
   palmitoleoyl-CoA(4-) + diglyceride (1-18:1, 2-18:1) => CoA + triglyceride (1-18:1, 2-18:1, 3-16:1)  (endoplasmic reticulum membrane)
   Genes: A0A1G4M8Z6_LACFM